EMBL GEMs Pontibacter roseus DSM 17521: Central Metabolism
Organism: Pontibacter roseus DSM 17521
4 reactions and 9 genes.
The model file names no subsystems; reactions are grouped by the subsystem or pathway that their identifiers have in BiGG, VMH, KEGG or MetaCyc, so a group may be only a fragment of its pathway.

reaction | equation | compartment | EC | gene rule | PMID
G3PD: Glycerol-3-phosphate dehydrogenase (FAD) | Flavin adenine dinucleotide oxidized + Glycerol 3-phosphate -> Dihydroxyacetone phosphate + Flavin adenine dinucleotide reduced | cytosol | 1.1.99.5 | WP_026236429.1 | -
INS2D: Inositol 2-dehydrogenase | Myo-Inositol + Nicotinamide adenine dinucleotide -> H+ + Nicotinamide adenine dinucleotide - reduced + 2-Inosose | cytosol | 1.1.1.18 | WP_018479252.1 or WP_018480105.1 | -
OCOAT1: 3-oxoacid CoA-transferase (Succinyl-CoA: acetoacetate) | Acetoacetate + Succinyl-CoA -> Acetoacetyl-CoA + Succinate | cytosol | 2.8.3.5 | WP_018477448.1 or WP_026236236.1 or (WP_018477448.1 and WP_018479773.1) or (WP_018477448.1 and WP_026236236.1) | -
FRD2rpp: Fumarate reductase / succinate dehydrogenase (irreversible) (periplasmic, membrane potential dissipating) | Menaquinone 8 [cytosol] + Succinate [cytosol] + 2 H+ [periplasm] -> Fumarate [cytosol] + 2 H+ [cytosol] + Menaquinol 8 [cytosol] | several | - | WP_018478438.1 and WP_018478439.1 and WP_051080662.1 | -